Abacavir ADME

Organism: Canis familiaris
Source: Reactome R-CFA-2161522

Inferred computationally, by protein orthology, from the curated human pathway; names of forms and residue numbers follow that pathway's proteins.

Parent pathway: Drug ADME
Child pathways:
- Abacavir transmembrane transport
- Abacavir metabolism

Evidence (PubMed): 18479171

Participating genes (sub-pathways included) (6): ADAL, LOC100856533, NT5C2, SLC22A1, SLC22A2, SLC22A3